# Protein modification > targeting peptide maturation > mitochondrion > IMP inner mitochondrial membrane signal peptidase heterodimer > component IMP1

Organism: Brassica rapa
Source: MapMan bin assignment (PLAZA 5.0)

Genes assigned to this bin (3):
- BraA10t45172Z
- BraA10t44720Z
- BraA03t09825Z

Identifier: 18.11.2.1.1
Parent bin: Protein modification > targeting peptide maturation > mitochondrion > IMP inner mitochondrial membrane signal peptidase heterodimer
